Pathway: Pyruvate metabolism - Helcococcus kunzii
KEGG pathway hku00620
Organism: Helcococcus kunzii (Prokaryotes > Bacteria > other Bacillota > Helcococcus)
Genes are placed on KEGG's reference pathway by orthology. The organism may not use every step.
Only part of this genome's gene assignments is listed here.
Class: Metabolism > Carbohydrate metabolism

[Reactions]
Enzyme N6-(dihydrolipoyl)lysine <=> Enzyme N6-(lipoyl)lysine. Enzyme N6-(dihydrolipoyl)lysine + NAD+ <=> Enzyme N6-(lipoyl)lysine + NADH + H+ (R07618, EC 1.8.1.4). Catalysed by dihydrolipoyl dehydrogenase: lpdA (HIF96_06570), lpdA (HIF96_09095).
Pyruvate <=> Phosphoenolpyruvate. ATP + Pyruvate + Orthophosphate <=> AMP + Phosphoenolpyruvate + Diphosphate (R00206, EC 2.7.9.1). Catalysed by pyruvate, orthophosphate dikinase: HIF96_02530.
Acetyl-CoA <=> Acetyl phosphate. Acetyl-CoA + Orthophosphate <=> CoA + Acetyl phosphate (R00230, EC 2.3.1.8). Catalysed by phosphate acetyltransferase: pta (HIF96_07985).
Acetyl-CoA + Formate <=> Pyruvate. Acetyl-CoA + Formate <=> CoA + Pyruvate (R00212, EC 2.3.1.54). Catalysed by formate C-acetyltransferase: pflB (HIF96_00825).
Acetaldehyde <=> Acetyl-CoA. Acetaldehyde + CoA + NAD+ <=> Acetyl-CoA + NADH + H+ (R00228, EC 1.2.1.10). Catalysed by acetaldehyde dehydrogenase / alcohol dehydrogenase: adhE (HIF96_05905).
Ethanol <=> Acetaldehyde. Ethanol + NAD+ <=> Acetaldehyde + NADH + H+ (R00754, EC 1.1.1.1). Catalysed by acetaldehyde dehydrogenase / alcohol dehydrogenase: adhE.
(R)-S-Lactoylglutathione => (R)-Lactate. (R)-S-Lactoylglutathione + H2O <=> Glutathione + (R)-Lactate (R01736, EC 3.1.2.6). Catalysed by hydroxyacylglutathione hydrolase: HIF96_03745.

[Modules complete in this genome]
Phosphate acetyltransferase-acetate kinase pathway, acetyl-CoA => acetate (M00579)
